GMP biosynthesis via salvage pathway in Velazquezella soli

Class: Purine metabolism. Proteins placed by automatic annotation (unreviewed entries).

Sub-pathway: GMP from guanine
Step 1 of 1: hypoxanthine phosphoribosyltransferase (EC 2.4.2.8); xanthine phosphoribosyltransferase (EC 2.4.2.22). Genes: gpt (F4695_003044, A0A7X0JL73)
  GMP + diphosphate = guanine + 5-phospho-alpha-D-ribose 1-diphosphate [RHEA:25424]
  IMP + diphosphate = hypoxanthine + 5-phospho-alpha-D-ribose 1-diphosphate [RHEA:17973]
  XMP + diphosphate = xanthine + 5-phospho-alpha-D-ribose 1-diphosphate [RHEA:10800]
